External stimuli response > gravity
Arabidopsis thaliana, MapMan bin assignment (PLAZA 5.0)

Identifier: 26.3
Parent bin: External stimuli response
Child terms with annotated genes: External stimuli response > gravity > sensing and signalling (17)

External stimuli response > gravity > sensing and signalling (17):
ARG1 ARL1 ARL2 AT1G17400 AT1G19115 AT1G72490 AT3G27025 AT5G14090 AT5G42140 AT5G49665 EDA40 PRAF1 SCR SGR9 SHR WAVH1 WAVH2
